EMBL GEMs Rubidibacter lacunae KORDI 51 2: Amino Acid Metabolism
Organism: Rubidibacter lacunae KORDI 51 2
3 reactions and 3 genes.
The model file names no subsystems; reactions are grouped by the subsystem or pathway that their identifiers have in BiGG, VMH, KEGG or MetaCyc, so a group may be only a fragment of its pathway.

- L-Glutamate 5-semialdehyde + H2O + NAD+ → L-Glutamate + 2 H+ + NADH in the cytosol. PUTA3 (EC 1.2.1.88), encoded by WP_022608065.1.
- N2-Acetyl-L-ornithine + L-Glutamate ⇌ N-Acetyl-L-glutamate + Ornithine in the cytosol. Ornithine transacetylase (EC 2.3.1.35), encoded by WP_022607170.1 or WP_022608409.1.
- L-Homoserine + O-Phospho-L-serine → O-Phospho-L-homoserine + L-Serine in the cytosol. Phosphoserine:homoserine phosphotransferase, no gene assigned.